A KEGG organism pathway
Organism: Pasteurellaceae bacterium NI1060 (Prokaryotes > Bacteria > other Gammaproteobacteria > unclassified Pasteurellaceae)
Projected from a reference pathway through KEGG orthologs, so not all of it need apply to this organism.
Only part of this genome's gene assignments is listed here.

Reactions:
* UDP-N-acetyl-alpha-D-glucosamine => UDP-N-acetyl-3-(1-carboxyvinyl)-D-glucosamine. Phosphoenolpyruvate + UDP-N-acetyl-alpha-D-glucosamine <=> UDP-N-acetyl-3-(1-carboxyvinyl)-D-glucosamine + Orthophosphate (R00660, EC 2.5.1.7). Catalysed by UDP-N-acetylglucosamine 1-carboxyvinyltransferase: AC062_0344.
* UDP-N-acetyl-3-(1-carboxyvinyl)-D-glucosamine => UDP-N-acetylmuramate. UDP-N-acetylmuramate + NAD+ <=> UDP-N-acetyl-3-(1-carboxyvinyl)-D-glucosamine + NADH + H+ (R03191, EC 1.3.1.98). Catalysed by UDP-N-acetylmuramate dehydrogenase: AC062_0562.
* UDP-N-acetylmuramate => UDP-N-acetylmuramoyl-L-alanine. ATP + UDP-N-acetylmuramate + L-Alanine <=> ADP + Orthophosphate + UDP-N-acetylmuramoyl-L-alanine (R03193, EC 6.3.2.8). Catalysed by UDP-N-acetylmuramate--alanine ligase: AC062_1865.
* UDP-N-acetylmuramoyl-L-alanine => UDP-N-acetylmuramoyl-L-alanyl-D-glutamate. ATP + UDP-N-acetylmuramoyl-L-alanine + D-Glutamate <=> ADP + Orthophosphate + UDP-N-acetylmuramoyl-L-alanyl-D-glutamate (R02783, EC 6.3.2.9). Catalysed by UDP-N-acetylmuramoylalanine--D-glutamate ligase: AC062_1862.
* UDP-N-acetylmuramoyl-L-alanyl-gamma-D-glutamyl-L-lysine + D-Alanyl-D-alanine => UDPMurNAc(oyl-L-Ala-D-gamma-Glu-L-Lys-D-Ala-D-Ala). ATP + UDP-N-acetylmuramoyl-L-alanyl-gamma-D-glutamyl-L-lysine + D-Alanyl-D-alanine <=> ADP + Orthophosphate + UDPMurNAc(oyl-L-Ala-D-gamma-Glu-L-Lys-D-Ala-D-Ala) (R04573, EC 6.3.2.10). Catalysed by UDP-N-acetylmuramoyl-tripeptide--D-alanyl-D-alanine ligase: AC062_1859.
* UDPMurNAc(oyl-L-Ala-D-gamma-Glu-L-Lys-D-Ala-D-Ala) + di-trans,poly-cis-Undecaprenyl phosphate => MurAc(oyl-L-Ala-D-gamma-Glu-L-Lys-D-Ala-D-Ala)-diphospho-undecaprenol. UDPMurNAc(oyl-L-Ala-D-gamma-Glu-L-Lys-D-Ala-D-Ala) + di-trans,poly-cis-Undecaprenyl phosphate <=> UMP + MurAc(oyl-L-Ala-D-gamma-Glu-L-Lys-D-Ala-D-Ala)-diphospho-undecaprenol (R05629, EC 2.7.8.13). Catalysed by phospho-N-acetylmuramoyl-pentapeptide-transferase: AC062_1860.
* MurAc(oyl-L-Ala-D-gamma-Glu-L-Lys-D-Ala-D-Ala)-diphospho-undecaprenol => Undecaprenyl-diphospho-N-acetylmuramoyl-(N-acetylglucosamine)-L-alanyl-gamma-D-glutamyl-L-lysyl-D-alanyl-D-alanine. MurAc(oyl-L-Ala-D-gamma-Glu-L-Lys-D-Ala-D-Ala)-diphospho-undecaprenol + UDP-N-acetyl-alpha-D-glucosamine <=> Undecaprenyl-diphospho-N-acetylmuramoyl-(N-acetylglucosamine)-L-alanyl-gamma-D-glutamyl-L-lysyl-D-alanyl-D-alanine + UDP (R05662, EC 2.4.1.227). Catalysed by UDP-N-acetylglucosamine--N-acetylmuramyl-(pentapeptide) pyrophosphoryl-undecaprenol N-acetylglucosamine transferase: AC062_1864.
* UDP-N-acetylmuramoyl-L-alanyl-D-glutamate => UDP-N-acetylmuramoyl-L-alanyl-gamma-D-glutamyl-meso-2,6-diaminopimelate. ATP + UDP-N-acetylmuramoyl-L-alanyl-D-glutamate + meso-2,6-Diaminoheptanedioate <=> ADP + Orthophosphate + UDP-N-acetylmuramoyl-L-alanyl-gamma-D-glutamyl-meso-2,6-diaminopimelate (R02788, EC 6.3.2.13). Catalysed by UDP-N-acetylmuramoyl-L-alanyl-D-glutamate--2,6-diaminopimelate ligase: AC062_1858.
* UDP-N-acetylmuramoyl-L-alanyl-gamma-D-glutamyl-meso-2,6-diaminopimelate + D-Alanyl-D-alanine => UDP-N-acetylmuramoyl-L-alanyl-D-glutamyl-6-carboxy-L-lysyl-D-alanyl-D-alanine. ATP + UDP-N-acetylmuramoyl-L-alanyl-gamma-D-glutamyl-meso-2,6-diaminopimelate + D-Alanyl-D-alanine <=> ADP + Orthophosphate + UDP-N-acetylmuramoyl-L-alanyl-D-glutamyl-6-carboxy-L-lysyl-D-alanyl-D-alanine (R04617, EC 6.3.2.10). Catalysed by UDP-N-acetylmuramoyl-tripeptide--D-alanyl-D-alanine ligase: AC062_1859.
* UDP-N-acetylmuramoyl-L-alanyl-D-glutamyl-6-carboxy-L-lysyl-D-alanyl-D-alanine + di-trans,poly-cis-Undecaprenyl phosphate => Undecaprenyl-diphospho-N-acetylmuramoyl-L-alanyl-D-glutamyl-meso-2,6-diaminopimeloyl-D-alanyl-D-alanine. UDP-N-acetylmuramoyl-L-alanyl-D-glutamyl-6-carboxy-L-lysyl-D-alanyl-D-alanine + di-trans,poly-cis-Undecaprenyl phosphate <=> UMP + Undecaprenyl-diphospho-N-acetylmuramoyl-L-alanyl-D-glutamyl-meso-2,6-diaminopimeloyl-D-alanyl-D-alanine (R05630, EC 2.7.8.13). Catalysed by phospho-N-acetylmuramoyl-pentapeptide-transferase: AC062_1860.
* Undecaprenyl-diphospho-N-acetylmuramoyl-L-alanyl-D-glutamyl-meso-2,6-diaminopimeloyl-D-alanyl-D-alanine => Undecaprenyl-diphospho-N-acetylmuramoyl-(N-acetylglucosamine)-L-alanyl-D-glutamyl-meso-2,6-diaminopimeloyl-D-alanyl-D-alanine. Undecaprenyl-diphospho-N-acetylmuramoyl-L-alanyl-D-glutamyl-meso-2,6-diaminopimeloyl-D-alanyl-D-alanine + UDP-N-acetyl-alpha-D-glucosamine <=> Undecaprenyl-diphospho-N-acetylmuramoyl-(N-acetylglucosamine)-L-alanyl-D-glutamyl-meso-2,6-diaminopimeloyl-D-alanyl-D-alanine + UDP (R05032, EC 2.4.1.227). Catalysed by UDP-N-acetylglucosamine--N-acetylmuramyl-(pentapeptide) pyrophosphoryl-undecaprenol N-acetylglucosamine transferase: AC062_1864.
* UDP-N-acetyl-3-(1-carboxyvinyl)-D-glucosamine => UDP-N-acetylmuramate. UDP-N-acetylmuramate + NADP+ <=> UDP-N-acetyl-3-(1-carboxyvinyl)-D-glucosamine + NADPH + H+ (R03192, EC 1.3.1.98). Catalysed by UDP-N-acetylmuramate dehydrogenase: AC062_0562.
* D-Alanine <=> D-Alanyl-D-alanine. ATP + 2 D-Alanine <=> ADP + Orthophosphate + D-Alanyl-D-alanine (R01150, EC 6.3.2.4). Catalysed by D-alanine-D-alanine ligase: AC062_1866.
* trans,trans-Farnesyl diphosphate => di-trans,poly-cis-Undecaprenyl diphosphate. trans,trans-Farnesyl diphosphate + 8 Isopentenyl diphosphate <=> di-trans,poly-cis-Undecaprenyl diphosphate + 8 Diphosphate (R06447, EC 2.5.1.31). Catalysed by undecaprenyl diphosphate synthase: AC062_0695.

Other genes on the map:
* AC062_1857: cell division protein FtsI (penicillin-binding protein 3) [K03587; EC 3.4.16.4]
* AC062_1863: peptidoglycan glycosyltransferase [K03588; EC 2.4.99.28]
* AC062_0460: peptidoglycan glycosyltransferase [K03814; EC 2.4.99.28]
* AC062_1960: penicillin-binding protein 1B [K05365; EC 2.4.99.28, 3.4.16.4]
* AC062_0935: penicillin-binding protein 1A [K05366; EC 2.4.99.28, 3.4.16.4]
* AC062_1687: penicillin-binding protein 2 [K05515; EC 3.4.16.4]
* AC062_1688: peptidoglycan glycosyltransferase [K05837; EC 2.4.99.28]
* AC062_1690: serine-type D-Ala-D-Ala carboxypeptidase (penicillin-binding protein 5/6) [K07258; EC 3.4.16.4]

This pathway is Peptidoglycan biosynthesis - Pasteurellaceae bacterium NI1060.
KEGG pathway pban00550
Class: Metabolism > Glycan biosynthesis and metabolism
